Pathway: Ribosome - Shewanella khirikhana
KEGG pathway skh03010
Organism: Shewanella khirikhana (Prokaryotes > Bacteria > other Gammaproteobacteria > Shewanella)
Derived from the reference map by orthology, which does not show that the pathway is active here.
Class: Genetic Information Processing > Translation

[Genes]
- STH12_01179: 16S ribosomal RNA [K01977]
- STH12_02485: 16S ribosomal RNA [K01977]
- STH12_03623: 16S ribosomal RNA [K01977]
- STH12_03707: 16S ribosomal RNA [K01977]
- STH12_03885: 16S ribosomal RNA [K01977]
- STH12_03950: 16S ribosomal RNA [K01977]
- STH12_03955: 16S ribosomal RNA [K01977]
- STH12_04053: 16S ribosomal RNA [K01977]
- STH12_01182: 23S ribosomal RNA [K01980]
- STH12_02484: 23S ribosomal RNA [K01980]
- STH12_03622: 23S ribosomal RNA [K01980]
- STH12_03708: 23S ribosomal RNA [K01980]
- STH12_03888: 23S ribosomal RNA [K01980]
- STH12_03951: 23S ribosomal RNA [K01980]
- STH12_03956: 23S ribosomal RNA [K01980]
- STH12_04056: 23S ribosomal RNA [K01980]
- STH12_01183: 5S ribosomal RNA [K01985]
- STH12_02482: 5S ribosomal RNA [K01985]
- STH12_03621: 5S ribosomal RNA [K01985]
- STH12_03709: 5S ribosomal RNA [K01985]
- STH12_03890: 5S ribosomal RNA [K01985]
- STH12_03953: 5S ribosomal RNA [K01985]
- STH12_03957: 5S ribosomal RNA [K01985]
- STH12_04058: 5S ribosomal RNA [K01985]
- STH12_04060: 5S ribosomal RNA [K01985]
- rpsA (STH12_01413): 30S ribosomal protein S1 [K02945]
- rpsB (STH12_00694): 30S ribosomal protein S2 [K02967]
- rpsC (STH12_03918): 30S ribosomal protein S3 [K02982]
- rpsD (STH12_03935): 30S ribosomal protein S4 [K02986]
- rpsE (STH12_03929): 30S ribosomal protein S5 [K02988]
- rpsF (STH12_02984): 30S ribosomal protein S6 [K02990]
- rpsG (STH12_03908): 30S ribosomal protein S7 [K02992]
- rpsH (STH12_03926): 30S ribosomal protein S8 [K02994]
- rpsI (STH12_02990): 30S ribosomal protein S9 [K02996]
- rpsJ (STH12_03911): 30S ribosomal protein S10 [K02946]
- rpsK (STH12_03934): 30S ribosomal protein S11 [K02948]
- rpsL (STH12_03907): 30S ribosomal protein S12 [K02950]
- rpsM (STH12_03933): 30S ribosomal protein S13 [K02952]
- rpsN (STH12_03925): 30S ribosomal protein S14 [K02954]
- rpsO (STH12_00498): 30S ribosomal protein S15 [K02956]
- rpsP (STH12_00419): 30S ribosomal protein S16 [K02959]
- rpsQ (STH12_03921): 30S ribosomal protein S17 [K02961]
- rpsR (STH12_02982): 30S ribosomal protein S18 [K02963]
- rpsS (STH12_03916): 30S ribosomal protein S19 [K02965]
- rpsT (STH12_00448): 30S ribosomal protein S20 [K02968]
- rpsU (STH12_00354): 30S ribosomal protein S21 [K02970]
- rplA (STH12_03902): 50S ribosomal protein L1 [K02863]
- rplB (STH12_03915): 50S ribosomal protein L2 [K02886]
- rplC (STH12_03912): 50S ribosomal protein L3 [K02906]
- rplD (STH12_03913): 50S ribosomal protein L4 [K02926]
- rplE (STH12_03924): 50S ribosomal protein L5 [K02931]
- rplF (STH12_03927): 50S ribosomal protein L6 [K02933]
- rplI (STH12_02981): 50S ribosomal protein L9 [K02939]
- rplJ (STH12_03903): 50S ribosomal protein L10 [K02864]
- rplK (STH12_03901): 50S ribosomal protein L11 [K02867]
- rplL (STH12_03904): 50S ribosomal protein L7/L12 [K02935]
- rplM (STH12_02991): 50S ribosomal protein L13 [K02871]
- rplN (STH12_03922): 50S ribosomal protein L14 [K02874]
- rplO (STH12_03931): 50S ribosomal protein L15 [K02876]
- rplP (STH12_03919): 50S ribosomal protein L16 [K02878]
- rplQ (STH12_03937): 50S ribosomal protein L17 [K02879]
- rplR (STH12_03928): 50S ribosomal protein L18 [K02881]
- rplS (STH12_00422): 50S ribosomal protein L19 [K02884]
- rplT (STH12_01451): 50S ribosomal protein L20 [K02887]
- rplU (STH12_02707): 50S ribosomal protein L21 [K02888]
- rplV (STH12_03917): 50S ribosomal protein L22 [K02890]
- rplW (STH12_03914): 50S ribosomal protein L23 [K02892]
- rplX (STH12_03923): 50S ribosomal protein L24 [K02895]
- rplY (STH12_01278): 50S ribosomal protein L25 [K02897]
- rpmA (STH12_02706): 50S ribosomal protein L27 [K02899]
- rpmB (STH12_04016): 50S ribosomal protein L28 [K02902]
- rpmC (STH12_03920): 50S ribosomal protein L29 [K02904]
- rpmD (STH12_03930): 50S ribosomal protein L30 [K02907]
- rpmE (STH12_04172): 50S ribosomal protein L31 [K02909]
- rpmF (STH12_01673): 50S ribosomal protein L32 [K02911]
- rpmG (STH12_04017): 50S ribosomal protein L33 [K02913]
- rpmH (STH12_03659): 50S ribosomal protein L34 [K02914]
- rpmI (STH12_01450): 50S ribosomal protein L35 [K02916]
